Polypeptide chain elongation in Flagellimonas hymeniacidonis

Class: Protein biosynthesis. Proteins placed by automatic annotation (unreviewed entries).

Other members. Genes: efp (FVB32_14575, A0A5C8V2N0)
